Nitrate reduction (assimilation) in Jiangella alba

Class: Nitrogen metabolism. Proteins placed by automatic annotation (unreviewed entries).

Member: assimilatory sulfite reductase (ferredoxin) (EC 1.8.7.1). Genes: SAMN04488561_4245 (A0A1H5PHF6)
  hydrogen sulfide + 6 oxidized [2Fe-2S]-[ferredoxin] + 3 H2O = sulfite + 6 reduced [2Fe-2S]-[ferredoxin] + 7 H(+) [RHEA:23132]
